Organism: Aeropyrum camini SY1 = JCM 12091. Proteins placed by automatic annotation (unreviewed entries).

Sub-pathway: heme O from protoheme
Step 1 of 1: heme o synthase (EC 2.5.1.141). Genes: ctaB (ACAM_1181, U3TF60)
  heme b + (2E,6E)-farnesyl diphosphate + H2O = Fe(II)-heme o + diphosphate [RHEA:28070]

Pathway: heme O biosynthesis (porphyrin-containing compound metabolism) in Aeropyrum camini SY1 = JCM 12091.
